A KEGG organism pathway
Organism: Peterkaempfera bronchialis (Prokaryotes > Bacteria > Actinomycetota > Peterkaempfera)
The steps and any description are KEGG's general ones. This genome's genes are matched to them by orthology.

[Reaction sequence 1]
(1) Pyruvate => (S)-2-Acetolactate. (S)-2-Acetolactate + CO2 <=> 2 Pyruvate (R00226, EC 2.2.1.6). Catalysed by acetolactate synthase I/II/III large subunit: C7M71_021255; acetolactate synthase I/III small subunit: C7M71_021260.
(2) (S)-2-Acetolactate <=> 3-Hydroxy-3-methyl-2-oxobutanoic acid (R05071, EC 1.1.1.86). Catalysed by ketol-acid reductoisomerase: C7M71_021265.
(3) 3-Hydroxy-3-methyl-2-oxobutanoic acid <=> (R)-2,3-Dihydroxy-3-methylbutanoate. (R)-2,3-Dihydroxy-3-methylbutanoate + NADP+ <=> 3-Hydroxy-3-methyl-2-oxobutanoic acid + NADPH + H+ (R04440, EC 1.1.1.86). Catalysed by ketol-acid reductoisomerase: C7M71_021265.
Alternative to steps 2-3: (S)-2-Acetolactate => (R)-2,3-Dihydroxy-3-methylbutanoate. (R)-2,3-Dihydroxy-3-methylbutanoate + NADP+ <=> (S)-2-Acetolactate + NADPH + H+ (R04439, EC 1.1.1.86). Catalysed by ketol-acid reductoisomerase: C7M71_021265.
(4) (R)-2,3-Dihydroxy-3-methylbutanoate => 3-Methyl-2-oxobutanoic acid. (R)-2,3-Dihydroxy-3-methylbutanoate <=> 3-Methyl-2-oxobutanoic acid + H2O (R04441, EC 4.2.1.9). Catalysed by dihydroxy-acid dehydratase: C7M71_017420.
(5) 3-Methyl-2-oxobutanoic acid => L-Valine. L-Valine + 2-Oxoglutarate <=> 3-Methyl-2-oxobutanoic acid + L-Glutamate (R01214, EC 2.6.1.42). Catalysed by branched-chain amino acid aminotransferase: C7M71_021285, C7M71_028120.
(6) New starting compound: 2-Oxobutanoate => (S)-2-Aceto-2-hydroxybutanoate. Pyruvate + 2-Oxobutanoate <=> (S)-2-Aceto-2-hydroxybutanoate + CO2 (R08648, EC 2.2.1.6). Catalysed by acetolactate synthase I/II/III large subunit: C7M71_021255; acetolactate synthase I/III small subunit: C7M71_021260.
(7) (S)-2-Aceto-2-hydroxybutanoate <=> (R)-3-Hydroxy-3-methyl-2-oxopentanoate (R05069, EC 1.1.1.86). Catalysed by ketol-acid reductoisomerase: C7M71_021265.
(8) (R)-3-Hydroxy-3-methyl-2-oxopentanoate <=> (R)-2,3-Dihydroxy-3-methylpentanoate. (R)-2,3-Dihydroxy-3-methylpentanoate + NADP+ <=> (R)-3-Hydroxy-3-methyl-2-oxopentanoate + NADPH + H+ (R05068, EC 1.1.1.86). Catalysed by ketol-acid reductoisomerase: C7M71_021265.
(9) (R)-2,3-Dihydroxy-3-methylpentanoate => (S)-3-Methyl-2-oxopentanoic acid. (R)-2,3-Dihydroxy-3-methylpentanoate <=> (S)-3-Methyl-2-oxopentanoic acid + H2O (R05070, EC 4.2.1.9). Catalysed by dihydroxy-acid dehydratase: C7M71_017420.
(10) (S)-3-Methyl-2-oxopentanoic acid => L-Isoleucine. L-Isoleucine + 2-Oxoglutarate <=> (S)-3-Methyl-2-oxopentanoic acid + L-Glutamate (R02199, EC 2.6.1.42). Catalysed by branched-chain amino acid aminotransferase: C7M71_021285, C7M71_028120.

[Reaction sequence 2]
(1) 3-Methyl-2-oxobutanoic acid + Acetyl-CoA => alpha-Isopropylmalate. alpha-Isopropylmalate + CoA <=> Acetyl-CoA + 3-Methyl-2-oxobutanoic acid + H2O (R01213, EC 2.3.3.13). Catalysed by 2-isopropylmalate synthase: C7M71_021290, leuA (C7M71_008615).
(2) alpha-Isopropylmalate <=> (2R,3S)-3-Isopropylmalate. alpha-Isopropylmalate <=> 2-Isopropylmaleate + H2O (R03968, EC 4.2.1.33). Catalysed by 3-isopropylmalate/(R)-2-methylmalate dehydratase large subunit: leuC (C7M71_021385); 3-isopropylmalate/(R)-2-methylmalate dehydratase small subunit: leuD (C7M71_021390). Then: (2R,3S)-3-Isopropylmalate <=> 2-Isopropylmaleate + H2O (R04001, EC 4.2.1.33). Catalysed by 3-isopropylmalate/(R)-2-methylmalate dehydratase large subunit: leuC; 3-isopropylmalate/(R)-2-methylmalate dehydratase small subunit: leuD.
(3) (2R,3S)-3-Isopropylmalate => 4-Methyl-2-oxopentanoate. (2R,3S)-3-Isopropylmalate + NAD+ <=> (2S)-2-Isopropyl-3-oxosuccinate + NADH + H+ (R04426, EC 1.1.1.85). Catalysed by 3-isopropylmalate dehydrogenase: C7M71_021280. Then: 4-Methyl-2-oxopentanoate + CO2 <=> (2S)-2-Isopropyl-3-oxosuccinate (R01652). Non-enzymatic.

[Reaction sequence 3 (genes listed for only part of it)]
(1) Pyruvate => (R)-2-Methylmalate. Reaction R07399. No gene is listed for this step.
(2) (R)-2-Methylmalate => 2-Methylmaleate. (R)-2-Methylmalate <=> 2-Methylmaleate + H2O (R03896, EC 4.2.1.35). Catalysed by 3-isopropylmalate/(R)-2-methylmalate dehydratase large subunit: leuC; 3-isopropylmalate/(R)-2-methylmalate dehydratase small subunit: leuD.
(3) 2-Methylmaleate => D-erythro-3-Methylmalate. 2-Methylmaleate + H2O <=> D-erythro-3-Methylmalate (R03898, EC 4.2.1.35). Catalysed by 3-isopropylmalate/(R)-2-methylmalate dehydratase large subunit: leuC; 3-isopropylmalate/(R)-2-methylmalate dehydratase small subunit: leuD.
(4) D-erythro-3-Methylmalate => 2-Oxobutanoate. 2-Oxobutanoate + CO2 + NADH + H+ <=> D-erythro-3-Methylmalate + NAD+ (R00994, EC 1.1.1.85). Catalysed by 3-isopropylmalate dehydrogenase: C7M71_021280.

[Further reactions]
L-Threonine => 2-Oxobutanoate. L-Threonine <=> 2-Oxobutanoate + Ammonia (R00996, EC 4.3.1.19). Catalysed by threonine dehydratase: C7M71_005030, C7M71_019155.
3-Methyl-2-oxobutanoic acid <=> L-Valine. L-Valine + Pyruvate <=> 3-Methyl-2-oxobutanoic acid + L-Alanine (R01215, EC 2.6.1.66). Catalysed by alanine-synthesizing transaminase: C7M71_019210, C7M71_027325.
L-Leucine <=> 4-Methyl-2-oxopentanoate. L-Leucine + 2-Oxoglutarate <=> 4-Methyl-2-oxopentanoate + L-Glutamate (R01090, EC 2.6.1.42). Catalysed by branched-chain amino acid aminotransferase: C7M71_021285, C7M71_028120.

The pathway described above: Valine, leucine and isoleucine biosynthesis - Peterkaempfera bronchialis
KEGG pathway stri00290
Class: Metabolism > Amino acid metabolism

[Modules complete in this genome]
Valine/isoleucine biosynthesis, pyruvate => valine / 2-oxobutanoate => isoleucine (M00019)
Isoleucine biosynthesis, threonine => 2-oxobutanoate => isoleucine (M00570)
Leucine biosynthesis, 2-oxoisovalerate => 2-oxoisocaproate (M00432)
